A KEGG organism pathway
Organism: Pluralibacter gergoviae (Prokaryotes > Bacteria > Enterobacteria > Pluralibacter)
Derived from the reference map by orthology, which does not show that the pathway is active here.

## Reaction sequence 1
Step 1: Nitrate => Nitrite. Nitrite + Acceptor + H2O <=> Nitrate + Reduced acceptor (R00798, EC 1.7.99.-). Catalysed by nitrate reductase / nitrite oxidoreductase, alpha subunit: narZ (LG71_17240), narZ (LG71_15055); nitrate reductase / nitrite oxidoreductase, beta subunit: narH (LG71_17245), narH (LG71_15060); assimilatory nitrate reductase catalytic subunit: LG71_20435; nitrate reductase gamma subunit: narI (LG71_17255), narI (LG71_15070); nitrate reductase (cytochrome): LG71_06025; nitrate reductase (cytochrome), electron transfer subunit: napB (LG71_06040). Alternatively: Nitrate + Hydroquinone <=> Nitrite + Quinone + H2O (R09497, EC 1.7.5.1). Catalysed by nitrate reductase / nitrite oxidoreductase, alpha subunit: narZ; nitrate reductase / nitrite oxidoreductase, beta subunit: narH; nitrate reductase gamma subunit: narI. Alternatively: 2 Ferrocytochrome + Nitrate <=> 2 Ferricytochrome + Nitrite + H2O (R03071, EC 1.9.6.1). Catalysed by nitrate reductase (cytochrome): LG71_06025.
Step 2: Nitrite => Ammonia. Ammonia + 3 NAD+ + 2 H2O <=> Nitrite + 3 NADH + 3 H+ (R00787, EC 1.7.1.15, 1.7.1.4). Catalysed by nitrite reductase [NAD(P)H]: LG71_20430; nitrite reductase (NADH) large subunit: LG71_02840; nitrite reductase (NADH) small subunit: nirD (LG71_02845). Alternatively: Ammonia + 2 H2O + 6 Ferricytochrome c <=> Nitrite + 6 Ferrocytochrome c + 6 H+ (R05712, EC 1.7.2.2). Catalysed by nitrite reductase (cytochrome c-552): nrfA (LG71_06010).

## Further reactions
  Nitrite => Ammonia. Ammonia + 3 NADP+ + 2 H2O <=> Nitrite + 3 NADPH + 3 H+ (R00789, EC 1.7.1.4). Catalysed by nitrite reductase [NAD(P)H]: LG71_20430.
  Carbamoyl phosphate => Carbamate. ATP + Carbamate <=> ADP + Carbamoyl phosphate (R01395, EC 2.7.2.2). Catalysed by carbamate kinase: LG71_13855.
  Ammonia => L-Glutamine. ATP + L-Glutamate + Ammonia <=> ADP + Orthophosphate + L-Glutamine (R00253, EC 6.3.1.2). Catalysed by glutamine synthetase: glnA (LG71_04465).
  L-Glutamate <=> Ammonia. L-Glutamate + NAD+ + H2O <=> 2-Oxoglutarate + Ammonia + NADH + H+ (R00243, EC 1.4.1.3). Catalysed by glutamate dehydrogenase (NAD(P)+): LG71_16840.
  L-Glutamate <=> Ammonia. L-Glutamate + NADP+ + H2O <=> 2-Oxoglutarate + Ammonia + NADPH + H+ (R00248, EC 1.4.1.13, 1.4.1.3, 1.4.1.4). Catalysed by glutamate dehydrogenase (NAD(P)+): LG71_16840; glutamate dehydrogenase (NADP+): LG71_18510; glutamate synthase (NADPH) large chain: gltB (LG71_01270); glutamate synthase (NADPH) small chain: LG71_01275.
  L-Glutamine => L-Glutamate. 2 L-Glutamate + NADP+ <=> L-Glutamine + 2-Oxoglutarate + NADPH + H+ (R00114, EC 1.4.1.13). Catalysed by glutamate synthase (NADPH) large chain: gltB; glutamate synthase (NADPH) small chain: LG71_01275.
  CO2 => HCO3-. HCO3- + H+ <=> CO2 + H2O (R10092, EC 4.2.1.1). Catalysed by carbonic anhydrase: LG71_03865, LG71_00660, LG71_24390.
  HCO3- + Cyanate => Carbamate. Cyanate + H+ + HCO3- <=> CO2 + Carbamate (R03546, EC 4.2.1.104). Catalysed by cyanate lyase: LG71_03870.
  Hydroxylamine => Ammonia. Ammonia + NAD+ + H2O <=> Hydroxylamine + NADH + H+ (R00143, EC 1.7.99.1). Catalysed by hydroxylamine reductase: LG71_20180.
  2-Nitropropane => Nitrite. Ethylnitronate + Oxygen + Reduced FMN <=> Acetaldehyde + Nitrite + FMN + H2O (R00025, EC 1.13.12.16). Catalysed by nitronate monooxygenase: LG71_08975.

## Other genes on the map
  LG71_17235: nitrate/nitrite transporter NarK [K02575]
  LG71_15050: nitrate/nitrite transporter NarK [K02575]
  LG71_20415: nitrate/bicarbonate ABC transporter substrate-binding protein [K15576]
  LG71_20420: nitrate ABC transporter, permease protein [K15577]
  LG71_20425: nitrate ABC transporter ATP-binding protein [K15578; EC 7.3.2.4]

The pathway described above: Nitrogen metabolism - Pluralibacter gergoviae
KEGG pathway pge00910
Class: Metabolism > Energy metabolism

The biological process of the nitrogen cycle is a complex interplay among different microorganisms catalyzing different reactions, where nitrogen is found in various oxidation states ranging from +5 in nitrate to -3 in ammonia. The core nitrogen cycle involves four reduction pathways and two oxidation pathways. Nitrogen fixation is the process of reducing atmospheric molecular nitrogen to ammonia, a biologically useful reduced form incorporated into amino acids and other vital compounds. The ability of fixing atmospheric nitrogen by the nitrogenase enzyme complex is present in restricted prokaryotes (diazotrophs). The other reduction pathways are assimilatory nitrate reduction and dissimilatory nitrate reduction both for conversion to ammonia, and denitrification. Denitrification is a respiration in which nitrate or nitrite is reduced as a terminal electron acceptor under low oxygen or anoxic conditions, producing gaseous nitrogen compounds (N2, NO and N2O) to the atmosphere. The two oxidation pathways are nitrification and anaerobic ammonium oxidation (anammox). Nitrification is the oxidation of ammonia (NH3) with oxygen into nitrite followed by the oxidation of nitrite into nitrate. The first step is performed by ammonia-oxidizing microorganisms (e.g., Nitrosomonas and Nitrosococcus) and the second step by nitrite-oxidizing microorganisms (e.g., Nitrobacter). Anammox is a biochemical process of oxidizing ammonium (NH4+) into dinitrogen gas (N2) using nitrite as an electron acceptor. It occurs in the anammoxosome, a membrane bound compartment inside the cytoplasm, of anammox bacteria (e.g., Planctomycetes).

## Modules complete in this genome
  Assimilatory nitrate reduction, nitrate => ammonia (M00531)
  Dissimilatory nitrate reduction, nitrate => ammonia (M00530)
